HIF-1 signaling pathway - Rhinolophus hipposideros (lesser horseshoe bat)
KEGG pathway rhii04066
Organism: Rhinolophus hipposideros (lesser horseshoe bat) (Eukaryotes > Animals > Mammals > Chiroptera)
The steps and any description are KEGG's general ones. This genome's genes are matched to them by orthology.
Only part of this genome's gene assignments is listed here.
Class: Environmental Information Processing > Signal transduction

Hypoxia-inducible factor 1 (HIF-1) is a transcription factor that functions as a master regulator of oxygen homeostasis. It consists of two subunits: an inducibly-expressed HIF-1alpha subunit and a constitutively-expressed HIF-1beta subunit. Under normoxia, HIF-1 alpha undergoes hydroxylation at specific prolyl residues which leads to an immediate ubiquitination and subsequent proteasomal degradation of the subunit. In contrast, under hypoxia, HIF-1 alpha subunit becomes stable and interacts with coactivators such as p300/CBP to modulate its transcriptional activity. Eventually, HIF-1 acts as a master regulator of numerous hypoxia-inducible genes under hypoxic conditions. The target genes of HIF-1 encode proteins that increase O2 delivery and mediate adaptive responses to O2 deprivation. Despite its name, HIF-1 is induced not only in response to reduced oxygen availability but also by other stimulants, such as nitric oxide, or various growth factors.

Interactions and regulation (reference wiring, genes placed by orthology):
* Key: -> activation, -| inhibition, => induced expression, =| repressed expression, --- binding, -+- dissociation, ..> indirect effect, -/- lost interaction, ... state change.
* IL6 -> IL6R
* IL6R -> STAT3 (indirect effect)
* STAT3 => HIF1A
* IFNG -> IFNGR1/IFNGR2
* IFNGR1/IFNGR2 -> RELA/NFKB1 (indirect effect)
* RELA/NFKB1 => HIF1A
* INS/IGF1 -> EGFR/IGF1R
* EGFR/IGF1R -> MAP2K2; PIK3CA group (PIK3CA, PIK3CD, PIK3CB, PIK3R1, PIK3R2, LOC308500685) (indirect effect)
* MAP2K2 -> MAPK1/MAPK3
* MAPK1/MAPK3 -> MKNK1/MKNK2
* MAPK1/MAPK3 -| EIF4EBP1
* PIK3CA group -> AKT2/AKT3/AKT1
* AKT2/AKT3/AKT1 -> MTOR (indirect effect)
* MTOR -> RPS6KB1/RPS6KB2
* MTOR -| EIF4EBP1
* RPS6KB1/RPS6KB2 -> RPS6 group (RPS6, LOC308487548, LOC308492075, LOC308492433, LOC308494950, LOC308496749, LOC308505389, LOC308510245)
* the complex of VHL + RBX1 + ELOB + ELOC -| HIF1A (ubiquitination)
* the complex of ARNT + CREBBP/EP300 + HIF1A => LTBR; EPO; TF/LOC308507672; TFRC; FLT1/LOC308494672; ANGPT1/ANGPT2; NOS2; SLC2A1; HK3 group (HK3, HK2, HK1, HKDC1); PFKL/PFKM/PFKP; ALDOC/ALDOA/ALDOB; PFKFB3; BCL2; CDKN1B
* CYBB -> Superoxide
* Superoxide -> PLCG1/PLCG2
* PLCG1/PLCG2 -> Diacylglycerol; D-myo-Inositol 1,4,5-trisphosphate
* Diacylglycerol -> PRKCA/PRKCB/PRKCG
* PRKCA/PRKCB/PRKCG -> MTOR
* Calcium cation -> CAMK2A group (CAMK2A, CAMK2G, CAMK2D, CAMK2B)
* CAMK2A group -> CREBBP/EP300

Genes:
* LOC308501061 (308501061): pyruvate dehydrogenase E1 component subunit beta [K00162; EC 1.2.4.1]
* PDHB (308507266): pyruvate dehydrogenase E1 component subunit beta [K00162; EC 1.2.4.1]
* HK3 (308491813): hexokinase [K00844; EC 2.7.1.1]
* HK2 (308506354): hexokinase [K00844; EC 2.7.1.1]
* HK1 (308508350): hexokinase [K00844; EC 2.7.1.1]
* HKDC1 (308508351): hexokinase [K00844; EC 2.7.1.1]
* PFKL (308488694): 6-phosphofructokinase 1 [K00850; EC 2.7.1.11]
* PFKM (308502491): 6-phosphofructokinase 1 [K00850; EC 2.7.1.11]
* PFKP (308503050): 6-phosphofructokinase 1 [K00850; EC 2.7.1.11]
* PIK3CA (308489018): phosphatidylinositol-4,5-bisphosphate 3-kinase catalytic subunit alpha/beta/delta [K00922; EC 2.7.1.153]
* PIK3CD (308501275): phosphatidylinositol-4,5-bisphosphate 3-kinase catalytic subunit alpha/beta/delta [K00922; EC 2.7.1.153]
* PIK3CB (308507213): phosphatidylinositol-4,5-bisphosphate 3-kinase catalytic subunit alpha/beta/delta [K00922; EC 2.7.1.153]
* PFKFB3 (308498481): 6-phosphofructo-2-kinase / fructose-2,6-biphosphatase 3 [K01103; EC 2.7.1.105, 3.1.3.46]
* PLCG1 (308490903): phosphatidylinositol phospholipase C, gamma-1 [K01116; EC 3.1.4.11]
* ALDOC (308489167): fructose-bisphosphate aldolase, class I [K01623; EC 4.1.2.13]
* ALDOA (308493509): fructose-bisphosphate aldolase, class I [K01623; EC 4.1.2.13]
* ALDOB (308505264): fructose-bisphosphate aldolase, class I [K01623; EC 4.1.2.13]
* BCL2 (308510019): apoptosis regulator Bcl-2 [K02161]
* NFKB1 (308496654): nuclear factor NF-kappa-B p105 subunit [K02580]
* PIK3R1 (308499960): phosphoinositide-3-kinase regulatory subunit alpha/beta/delta [K02649]
* LOC308500685 (308500685): phosphoinositide-3-kinase regulatory subunit alpha/beta/delta [K02649]
* PIK3R2 (308509166): phosphoinositide-3-kinase regulatory subunit alpha/beta/delta [K02649]
* PRKCA (308488212): classical protein kinase C alpha type [K02677; EC 2.7.11.13]
* LOC308487548 (308487548): small subunit ribosomal protein S6e [K02991]
* LOC308492075 (308492075): small subunit ribosomal protein S6e [K02991]
* LOC308492433 (308492433): small subunit ribosomal protein S6e [K02991]
* LOC308494950 (308494950): small subunit ribosomal protein S6e [K02991]
* LOC308496749 (308496749): small subunit ribosomal protein S6e [K02991]
* RPS6 (308504786): small subunit ribosomal protein S6e [K02991]
* LOC308505389 (308505389): small subunit ribosomal protein S6e [K02991]
* LOC308510245 (308510245): small subunit ribosomal protein S6e [K02991]
* LTBR (308502223): lymphotoxin beta receptor TNFR superfamily member 3 [K03159]
* RBX1 (308501740): E3 ubiquitin-protein ligase RBX1 [K03868; EC 2.3.2.32]
* VHL (308507301): von Hippel-Lindau disease tumor supressor [K03871]
* ELOC (308506844): elongin-C [K03872]
* ELOB (308493414): elongin-B [K03873]
* EGFR (308510177): epidermal growth factor receptor [K04361; EC 2.7.10.1]
* MAP2K2 (308508648): mitogen-activated protein kinase kinase 2 [K04369; EC 2.7.12.2]
* MAPK1 (308492400): mitogen-activated protein kinase 1/3 [K04371; EC 2.7.11.24]
* MAPK3 (308493891): mitogen-activated protein kinase 1/3 [K04371; EC 2.7.11.24]
* MKNK1 (308501459): MAP kinase interacting serine/threonine kinase [K04372; EC 2.7.11.1]
* MKNK2 (308508928): MAP kinase interacting serine/threonine kinase [K04372; EC 2.7.11.1]
* AKT2 (308490466): RAC serine/threonine-protein kinase [K04456; EC 2.7.11.1]
* AKT3 (308493304): RAC serine/threonine-protein kinase [K04456; EC 2.7.11.1]
* AKT1 (308497689): RAC serine/threonine-protein kinase [K04456; EC 2.7.11.1]
* CREBBP (308493412): E1A/CREB-binding protein [K04498; EC 2.3.1.48]
* EP300 (308502650): E1A/CREB-binding protein [K04498; EC 2.3.1.48]
* CAMK2A (308491482): calcium/calmodulin-dependent protein kinase (CaM kinase) II [K04515; EC 2.7.11.17]
* CAMK2G (308507873): calcium/calmodulin-dependent protein kinase (CaM kinase) II [K04515; EC 2.7.11.17]
* CAMK2D (308509327): calcium/calmodulin-dependent protein kinase (CaM kinase) II [K04515; EC 2.7.11.17]
* CAMK2B (308510569): calcium/calmodulin-dependent protein kinase (CaM kinase) II [K04515; EC 2.7.11.17]
* INS (308504017): insulin [K04526]
* IFNG (308502196): interferon gamma [K04687]
* RPS6KB1 (308488818): ribosomal protein S6 kinase beta [K04688; EC 2.7.11.1]
* RPS6KB2 (308504370): ribosomal protein S6 kinase beta [K04688; EC 2.7.11.1]
* STAT3 (308488292): signal transducer and activator of transcription 3 [K04692]
* RELA (308504232): transcription factor p65 [K04735]
* IL6R (308487703): interleukin 6 receptor [K05055]
* IGF1R (308493949): insulin-like growth factor 1 receptor [K05087; EC 2.7.10.1]
* LOC308494672 (308494672): FMS-like tyrosine kinase 1 [K05096; EC 2.7.10.1]
* FLT1 (308496529): FMS-like tyrosine kinase 1 [K05096; EC 2.7.10.1]
* IFNGR1 (308495860): interferon gamma receptor 1 [K05132]
* IFNGR2 (308504966): interferon gamma receptor 2 [K05133]
* IL6 (308510498): interleukin 6 [K05405]
* EPO (308499423): erythropoietin [K05437]
* IGF1 (308502349): insulin-like growth factor 1 [K05459]
* ANGPT1 (308506478): angiopoietin 1 [K05465]
* ANGPT2 (308497010): angiopoietin 2 [K05466]
* PLCG2 (308489768): phosphatidylinositol phospholipase C, gamma-2 [K05859; EC 3.1.4.11]
* TFRC (308504352): transferrin receptor [K06503]
* CDKN1B (308502540): cyclin-dependent kinase inhibitor 1B [K06624]
* MTOR (308501156): serine/threonine-protein kinase mTOR [K07203; EC 2.7.11.1]
* EIF4EBP1 (308496951): eukaryotic translation initiation factor 4E binding protein 1 [K07205]
* SLC2A1 (308500446): MFS transporter, SP family, solute carrier family 2 (facilitated glucose transporter), member 1 [K07299]
* HIF1A (308497319): hypoxia-inducible factor 1 alpha [K08268]
* ARNT (308487495): aryl hydrocarbon receptor nuclear translocator [K09097]
* NOS2 (308488308): nitric-oxide synthase, inducible [K13241; EC 1.14.13.39]
* TF (308507464): transferrin [K14736]
* LOC308507672 (308507672): transferrin [K14736]
* PRKCB (308493456): classical protein kinase C beta type [K19662; EC 2.7.11.13]
* PRKCG (308490169): classical protein kinase C gamma type [K19663; EC 2.7.11.13]
* CYBB (308494742): NADPH oxidase 2 [K21421; EC 1.-.-.-]
